MapMan bin: Cell cycle organisation > cell cycle control > cyclin-dependent regulation > cyclin activities > cyclin (CYCL)
Species: Vanilla planifolia
Database: MapMan bin assignment (PLAZA 5.0)
Identifier: 13.1.1.1.8
Parent bin: Cell cycle organisation > cell cycle control > cyclin-dependent regulation > cyclin activities

Genes assigned to this bin (1):
- HPP92_017559
